MapMan bin: Lipid metabolism > lipid degradation > phospholipase activities > phospholipase D activities
Species: Oropetium thomaeum
Database: MapMan bin assignment (PLAZA 5.0)
Identifier: 5.7.2.4
Parent bin: Lipid metabolism > lipid degradation > phospholipase activities
Child terms with annotated genes: Lipid metabolism > lipid degradation > phospholipase activities > phospholipase D activities > phospholipase D (PLD-alpha) (6); Lipid metabolism > lipid degradation > phospholipase activities > phospholipase D activities > phospholipase D (PLD-beta/gamma) (1); Lipid metabolism > lipid degradation > phospholipase activities > phospholipase D activities > phospholipase D (PLD-delta) (2); Lipid metabolism > lipid degradation > phospholipase activities > phospholipase D activities > phospholipase D (PLD-zeta) (2)

Lipid metabolism > lipid degradation > phospholipase activities > phospholipase D activities > phospholipase D (PLD-alpha) (6):
Ot_Chr4_g19740 Ot_Chr5_g03090 Ot_Chr3_g07247 Ot_Chr2_g17498 Ot_Chr6_gn37227 Ot_Chr6_g23845

Lipid metabolism > lipid degradation > phospholipase activities > phospholipase D activities > phospholipase D (PLD-beta/gamma) (1):
Ot_Chr4_gn35350

Lipid metabolism > lipid degradation > phospholipase activities > phospholipase D activities > phospholipase D (PLD-delta) (2):
Ot_Chr7_g24477, Ot_Chr2_g06500

Lipid metabolism > lipid degradation > phospholipase activities > phospholipase D activities > phospholipase D (PLD-zeta) (2):
Ot_Chr3_g22866, Ot_Chr5_gn35944
